Lysine degradation - Arthrobacter caoxuetaonis
KEGG pathway acao00310
Organism: Arthrobacter caoxuetaonis (Prokaryotes > Bacteria > Actinomycetota > Arthrobacter)
The steps and any description are KEGG's general ones. This genome's genes are matched to them by orthology.
Class: Metabolism > Amino acid metabolism

## Reactions
- 5-Aminopentanoate <=> 5-Oxopentanoate. 5-Aminopentanoate + 2-Oxoglutarate <=> 5-Oxopentanoate + L-Glutamate (R02274, EC 2.6.1.48). Catalysed by 4-aminobutyrate aminotransferase / (S)-3-amino-2-methylpropionate transaminase / 5-aminovalerate transaminase: gabT (NF551_13365).
- 5-Oxopentanoate <=> Glutarate. 5-Oxopentanoate + NAD+ + H2O <=> Glutarate + NADH + H+ (R02401, EC 1.2.1.20). Catalysed by succinate-semialdehyde dehydrogenase / glutarate-semialdehyde dehydrogenase: NF551_04825, NF551_05060.
- Glutaryl-CoA => Crotonoyl-CoA. Glutaryl-CoA + Electron-transferring flavoprotein <=> Crotonoyl-CoA + Reduced electron-transferring flavoprotein + CO2 (R02488, EC 1.3.8.6). Catalysed by glutaryl-CoA dehydrogenase: NF551_01400, NF551_01745, NF551_05690, NF551_15640, NF551_16150.
- Acetoacetyl-CoA => Acetyl-CoA. 2 Acetyl-CoA <=> CoA + Acetoacetyl-CoA (R00238, EC 2.3.1.16, 2.3.1.9). Catalysed by acetyl-CoA C-acetyltransferase: NF551_08540, NF551_10720, NF551_12890, NF551_07365.
- Enzyme N6-(dihydrolipoyl)lysine => Enzyme N6-(lipoyl)lysine. Enzyme N6-(dihydrolipoyl)lysine + NAD+ <=> Enzyme N6-(lipoyl)lysine + NADH + H+ (R07618, EC 1.8.1.4). Catalysed by dihydrolipoyl dehydrogenase: lpdA (NF551_06995), lpdA (NF551_08065).
- 5-Aminopentanal => 5-Aminopentanoate. 5-Aminopentanal + NAD+ + H2O <=> 5-Aminopentanoate + NADH + H+ (R12215, EC 1.2.1.19). Catalysed by aminobutyraldehyde dehydrogenase: NF551_05135.
- 4-Trimethylammoniobutanal => 4-Trimethylammoniobutanoate. 4-Trimethylammoniobutanal + NAD+ + H2O <=> 4-Trimethylammoniobutanoate + NADH + H+ (R03283, EC 1.2.1.3). Catalysed by aldehyde dehydrogenase (NAD+): NF551_00350.
